Organism: Acer truncatum
Source: MapMan bin assignment (PLAZA 5.0)

DOM34-HBS1 aberrant detection complex (3):
Atru.chr12.2147, Atru.chr7.2629, Atru.chr8.1700

Ribosome-associated (RQC) complex (3):
Atru.chr1.2576, Atru.chr4.3104, Atru.chr5.813

Peptidyl-tRNA hydrolase (1):
Atru.chr5.328

MapMan bin: Protein biosynthesis > mRNA quality control > NGD No-Go Decay
Identifier: 17.3.3
Parent bin: Protein biosynthesis > mRNA quality control
Child terms with annotated genes: Protein biosynthesis > mRNA quality control > NGD No-Go Decay > DOM34-HBS1 aberrant mRNA detection complex (3); Protein biosynthesis > mRNA quality control > NGD No-Go Decay > Ribosome-associated Quality Control (RQC) complex (3); Protein biosynthesis > mRNA quality control > NGD No-Go Decay > peptidyl-tRNA hydrolase (VMS1) (1)
